Organism: Davidia involucrata
Source: MapMan bin assignment (PLAZA 5.0)

ALA-ALIS flippase complex (24):
Dinv24937, Dinv06874, Dinv42462, Dinv04013, Dinv00507, Dinv19574, Dinv38605, Dinv24590, Dinv04805, Dinv35073, Dinv23910, Dinv33483, Dinv16544, Dinv16545, Dinv27421, Dinv16970, Dinv06072, Dinv06070, Dinv37895, Dinv02916, Dinv28247, Dinv31147, Dinv25352, Dinv06872

Scramblase (1):
Dinv17267

MapMan bin: Lipid metabolism > lipid trafficking > endoplasmic reticulum-plastid lipid transfer > phospholipid transverse translocation
Identifier: 5.8.2.1
Parent bin: Lipid metabolism > lipid trafficking > endoplasmic reticulum-plastid lipid transfer
Child terms with annotated genes: Lipid metabolism > lipid trafficking > endoplasmic reticulum-plastid lipid transfer > phospholipid transverse translocation > ALA-ALIS flippase complex (24); Lipid metabolism > lipid trafficking > endoplasmic reticulum-plastid lipid transfer > phospholipid transverse translocation > phospholipid scramblase (1)
